Organism: Oryza alta
Source: MapMan bin assignment (PLAZA 5.0)

Genes assigned to this bin (7):
GWHGAZTO050036 GWHGAZTO066463 GWHGAZTO021020 GWHGAZTO014560 GWHGAZTO086313 GWHGAZTO072627 GWHGAZTO037457

MapMan bin: Protein modification > phosphorylation > protein tyrosine phosphatase (PTP) superfamily > atypical PTP phosphatase (PFA-DSP)
Identifier: 18.4.24.4
Parent bin: Protein modification > phosphorylation > protein tyrosine phosphatase (PTP) superfamily
